Pyridoxal 5'-phosphate salvage in Haplochromis burtoni

Class: Cofactor metabolism. Proteins placed by automatic annotation (unreviewed entries).

Sub-pathway: pyridoxal 5'-phosphate from pyridoxal
Step 1 of 1: pyridoxal kinase (EC 2.7.1.35). Genes: ENSHBUG00000021724.1 (A0A3Q2W434)
  pyridoxal + ATP = pyridoxal 5'-phosphate + ADP + H(+) [RHEA:10224]
  pyridoxamine + ATP = pyridoxamine 5'-phosphate + ADP + H(+) [RHEA:25104]
  pyridoxine + ATP = pyridoxine 5'-phosphate + ADP + H(+) [RHEA:25108]
Step 1 of 1: pyridoxal kinase (EC 2.7.1.35). Genes: ENSHBUG00000001239.1 (A0A3Q2US02)
  pyridoxal + ATP = pyridoxal 5'-phosphate + ADP + H(+) [RHEA:10224]
  pyridoxine + ATP = pyridoxine 5'-phosphate + ADP + H(+) [RHEA:25108]
  pyridoxamine + ATP = pyridoxamine 5'-phosphate + ADP + H(+) [RHEA:25104]

Not placed at a step:
Other members. Genes: ENSHBUG00000004889.1 (A0A3Q2V8E1)
